AGORA2 Lactobacillus brevis KB290: Vitamin B12 metabolism
Organism: Lactobacillus brevis KB290
13 reactions and 4 genes.
Reactions are grouped by the subsystem they have in other AGORA2 strains.

1. adenosylcobinamide amidohydrolase, EC 3.5.1.90
   adenosyl-cobyric acid + 1-Aminopropan-2-ol <=> Adenosyl cobinamide + Water  (cytoplasm)
   Genes: WP_011667029.1

2. Adenosyl cobinamide kinase, EC 2.7.1.156
   Adenosyl cobinamide + ATP => Adenosyl cobinamide phosphate + ADP + proton  (cytoplasm)
   Genes: LVISKB_RS08420

3. Adenosyl cobinamide phosphate guanyltransferase, EC 2.7.1.156
   Adenosyl cobinamide phosphate + GTP + proton => Adenosine-GDP-cobinamide + Diphosphate  (cytoplasm)

4. Adenosylcobalamin 5-phosphate synthase, EC 3.1.3.73
   Adenosine-GDP-cobinamide + N1-(alpha-D-ribosyl)-5,6-dimethylbenzimidazole => Adenosylcobalamin + GMP + proton  (cytoplasm)

5. Adenosyl cobinamide kinase (GTP), EC 2.7.1.156
   Adenosyl cobinamide + GTP => Adenosyl cobinamide phosphate + GDP + proton  (cytoplasm)
   Genes: LVISKB_RS08420

6. Cobinamide adenyltransferase, EC 2.5.1.17
   ATP + Cobinamide + proton <=> Adenosyl cobinamide + triphosphate(5-)  (cytoplasm)

7. Oxygen Independent coproporphyrinogen-III oxidase, EC 1.3.99.22
   2 S-Adenosyl-L-methionine + Coproporphyrinogen III => 2 Carbon dioxide + 2 5-Deoxyadenosine + 2 L-methionine + Protoporphyrinogen IX  (cytoplasm)

8. protoporphyrinogen oxidase (anaerobic), EC 1.3.3.4
   3 Fumarate + Protoporphyrinogen IX => Protoporphyrin + 3 Succinate  (cytoplasm)

9. cob(I)yrinic acid a,c-diamide adenosyltransferase, EC 2.5.1.17
   ATP + Cob(I)yrinate a,c diamide + proton => Adenosyl cobyrinate diamide + triphosphate(5-)  (cytoplasm)
   Genes: 1001583.3.1516_31.peg or 1001583.3.1869_30.peg

10. alpha-ribazole 5-phosphate phosphatase, EC 3.1.3.-
   N1-(5-Phospho-alpha-D-ribosyl)-5,6-dimethylbenzimidazole + Water => hydrogenphosphate + N1-(alpha-D-ribosyl)-5,6-dimethylbenzimidazole  (cytoplasm)

11. uroporphyrinogen methyltransferase, EC 2.1.1.107
   2 S-Adenosyl-L-methionine + Uroporphyrinogen III => 2 S-Adenosyl-L-homocysteine + dihydrosirohydrochlorin + proton  (cytoplasm)

12. Sirohydrochlorin dehydrogenase (NADP)
   dihydrosirohydrochlorin + Nicotinamide adenine dinucleotide phosphate => proton + Nicotinamide adenine dinucleotide phosphate - reduced + sirohydrochlorin  (cytoplasm)

13. sirohydrochlorin ferrochelatase, EC 2.1.1.107, 1.3.1.76, 4.99.1.4
   Fe2+ + sirohydrochlorin => 3 proton + Siroheme  (cytoplasm)

Genes: WP_011667029.1, LVISKB_RS08420, 1001583.3.1516_31.peg, 1001583.3.1869_30.peg